Roseitalea-porphyridii (paromita98/RECONSTRUCTION-OF-GENOME-SCALE-METABOLIC-MODEL): (4Z,7Z,10Z,13Z,16Z)-docosapentaenoate biosynthesis (6-desaturase)
Organism: Roseitalea porphyridii
46 reactions and 3 genes.

- CoA + 3-Oxoadipyl-CoA → Acetyl-CoA + Succinyl-CoA in the cytosol. Succinyl-CoA:acetyl-CoA C-acyltransferase (EC 2.3.1.9, 2.3.1.16), no gene assigned. KEGG R00829; MetaNetX MNXR94967.
- Acetyl-CoA + Propionyl-CoA ⇌ CoA + 2-Methylacetoacetyl-CoA in the cytosol. acetyl-CoA:propanoyl-CoA 2-C-acetyltransferase (EC 2.3.1.9, 2.3.1.16), no gene assigned. KEGG R00927; MetaNetX MNXR95195.
- Acetyl-CoA + Butyryl-CoA ⇌ CoA + 3-Oxohexanoyl-CoA in the cytosol. butanoyl-CoA:acetyl-CoA C-butanoyltransferase (EC 2.3.1.9, 2.3.1.16), no gene assigned. KEGG R01177; MetaNetX MNXR95196.
- Acetyl-CoA + Octanoyl-CoA ⇌ CoA + 3-Oxodecanoyl-CoA in the cytosol. Octanoyl-CoA:acetyl-CoA C-acyltransferase (EC 2.3.1.9, 2.3.1.16), no gene assigned. KEGG R03778; MetaNetX MNXR95198.
- Acetyl-CoA + Myristoyl-CoA ⇌ CoA + 3-Oxopalmitoyl-CoA in the cytosol. myristoyl-CoA:acetylCoA C-myristoyltransferase (EC 2.3.1.9, 2.3.1.16), no gene assigned. KEGG R03991; MetaNetX MNXR95203.
- Acetyl-CoA + Decanoyl-CoA ⇌ CoA + 3-Oxododecanoyl-CoA in the cytosol. Decanoyl-CoA:acetyl-CoA C-acyltransferase (EC 2.3.1.9, 2.3.1.16), no gene assigned. KEGG R04742; MetaNetX MNXR95200.
- Acetyl-CoA + Hexanoyl-CoA ⇌ CoA + 3-Oxooctanoyl-CoA in the cytosol. Hexanoyl-CoA:acetyl-CoA C-acyltransferase (EC 2.3.1.9, 2.3.1.16), no gene assigned. KEGG R04747; MetaNetX MNXR109092.
- CoA + Benzoyl acetyl-CoA ⇌ H+ + Acetyl-CoA + Benzoyl-CoA in the cytosol. rxn03796 (EC 2.3.1.9, 2.3.1.16), no gene assigned. KEGG R05506; MetaNetX MNXR109642.
- Acetyl-CoA + Acyl-CoA ⇌ CoA + 3-Oxoacyl-CoA in the cytosol. Acyl-CoA:acetyl-CoA C-acyltransferase (EC 2.3.1.9, 2.3.1.16), no gene assigned. KEGG R00391; MetaNetX MNXR100928.
- Acetyl-CoA + Lauroyl-CoA ⇌ CoA + 3-Oxotetradecanoyl-CoA in the cytosol. Lauroyl-CoA:acetyl-CoA C-acyltransferase (EC 2.3.1.9, 2.3.1.16), no gene assigned. KEGG R03858; MetaNetX MNXR95201.
- Acetyl-CoA + OPC6-CoA ⇌ CoA + 3-Oxo-OPC8-CoA in the cytosol. rxn07681 (EC 2.3.1.9, 2.3.1.16), no gene assigned. KEGG R07891; MetaNetX MNXR111474.
- Acetyl-CoA + OPC4-CoA ⇌ CoA + 3-Oxo-OPC6-CoA in the cytosol. rxn07685 (EC 2.3.1.9, 2.3.1.16), no gene assigned. KEGG R07895; MetaNetX MNXR111478.
- Acetyl-CoA + (+)-7-Isojasmonic acid CoA ⇌ CoA + 3-Oxo-OPC4-CoA in the cytosol. rxn07689 (EC 2.3.1.9, 2.3.1.16), no gene assigned. KEGG R07899; MetaNetX MNXR111482.
- Acetyl-CoA + (4Z,7Z,10Z,13Z,16Z,19Z)-Docosahexaenoyl-CoA ⇌ CoA + (6Z,9Z,12Z,15Z,18Z,21Z)-3-Oxotetracosahexa-6,9,12,15,18,21-enoyl-CoA in the cytosol. rxn07727 (EC 2.3.1.9, 2.3.1.16), no gene assigned. KEGG R07937; MetaNetX MNXR111520.
- Acetyl-CoA + (4Z,7Z,10Z,13Z,16Z)-Docosapentaenoyl-CoA ⇌ CoA + (6Z,9Z,12Z,15Z,18Z)-3-Oxotetracosapenta-6,9,12,15,18-enoyl-CoA in the cytosol. rxn07743 (EC 2.3.1.9, 2.3.1.16), no gene assigned. KEGG R07953; MetaNetX MNXR111536.
- CoA + 7-Methyl-3-oxo-6-octenoyl-CoA ⇌ Acetyl-CoA + 5-Methylhex-4-enoyl-CoA in the cytosol. 7-methyl-3-oxo-6-octenoyl-CoA:acetyl-CoA C-acyltransferase (EC 2.3.1.9, 2.3.1.16), no gene assigned. KEGG R08091; MetaNetX MNXR111670.
- CoA + 5-Methyl-3-oxo-4-hexenoyl-CoA ⇌ H+ + Acetyl-CoA + Dimethylacryloyl-CoA in the cytosol. 3-methylcrotonyl-CoA:acetyl-CoA C-acyltransferase (EC 2.3.1.9, 2.3.1.16), no gene assigned. KEGG R08095; MetaNetX MNXR111674.
- 3-Hydroxyisovaleryl-CoA ⇌ H2O + H+ + Dimethylacryloyl-CoA in the cytosol. 3-Hydroxyisopentyl-CoA hydro-lyase (EC 4.2.1.17), encoded by NZ_CP036532_1_2273782_2271833 or NZ_CP036532_1_379266_381437. KEGG R04137; MetaNetX MNXR97882.
- 3-Hydroxypropanoyl-CoA ⇌ H2O + Acrylyl-CoA in the cytosol. 3-Hydroxypropionyl-CoA hydro-lyase (EC 4.2.1.17), encoded by NZ_CP036532_1_2273782_2271833 or NZ_CP036532_1_379266_381437. KEGG R03045; MetaNetX MNXR100691.
- (S)-3-Hydroxydodecanoyl-CoA ⇌ H2O + (2E)-Dodecenoyl-CoA in the cytosol. (S)-3-Hydroxydodecanoyl-CoA hydro-lyase (EC 4.2.1.17), encoded by NZ_CP036532_1_2273782_2271833 or NZ_CP036532_1_379266_381437. KEGG R04170; MetaNetX MNXR97890.
- 2-methyl-3-hydroxy-butyryl-CoA ⇌ H2O + Tiglyl-CoA in the cytosol. (2S,3S)-3-Hydroxy-2-methylbutanoyl-CoA hydro-liase (EC 4.2.1.17), encoded by NZ_CP036532_1_2273782_2271833 or NZ_CP036532_1_379266_381437. KEGG R04204; MetaNetX MNXR97894.
- H2O + H+ + Tiglyl-CoA ⇌ 3-Hydroxy-2-methyl-butyryl-CoA in the cytosol. Enoyl-CoA-hydratase-1 (EC 4.2.1.17), encoded by NZ_CP036532_1_2273782_2271833 or NZ_CP036532_1_379266_381437.
- H2O + Methacrylyl-CoA ⇌ (S)-3-Hydroxyisobutyryl-CoA in the cytosol. (S)-3-Hydroxyisobutyryl-CoA hydro-lyase (EC 4.2.1.17), encoded by NZ_CP036532_1_2273782_2271833 or NZ_CP036532_1_379266_381437. MetaNetX MNXR97885.
- (S)-3-Hydroxyhexadecanoyl-CoA ⇌ H2O + (2E)-Hexadecenoyl-CoA in the cytosol. (S)-3-Hydroxyhexadecanoyl-CoA hydro-lyase (EC 4.2.1.17), encoded by NZ_CP036532_1_2273782_2271833 or NZ_CP036532_1_379266_381437. KEGG R04738; MetaNetX MNXR97892.
- (S)-3-Hydroxytetradecanoyl-CoA ⇌ H2O + (2E)-Tetradecenoyl-CoA in the cytosol. (S)-3-Hydroxytetradecanoyl-CoA hydro-lyase (EC 4.2.1.17), encoded by NZ_CP036532_1_2273782_2271833 or NZ_CP036532_1_379266_381437. KEGG R04740; MetaNetX MNXR97891.
- (S)-Hydroxydecanoyl-CoA ⇌ H2O + (2E)-Decenoyl-CoA in the cytosol. (S)-Hydroxydecanoyl-CoA hydro-lyase (EC 4.2.1.17), encoded by NZ_CP036532_1_2273782_2271833 or NZ_CP036532_1_379266_381437. KEGG R04744; MetaNetX MNXR97889.
- (S)-Hydroxyoctanoyl-CoA ⇌ H2O + (2E)-Octenoyl-CoA in the cytosol. (S)-Hydroxyoctanoyl-CoA hydro-lyase (EC 4.2.1.17), encoded by NZ_CP036532_1_2273782_2271833 or NZ_CP036532_1_379266_381437. KEGG R04746; MetaNetX MNXR97888.
- (S)-Hydroxyhexanoyl-CoA ⇌ H2O + (2E)-Hexenoyl-CoA in the cytosol. (S)-Hydroxyhexanoyl-CoA hydro-lyase (EC 4.2.1.17), encoded by NZ_CP036532_1_2273782_2271833 or NZ_CP036532_1_379266_381437. KEGG R04749; MetaNetX MNXR97886.
- CoA + 3alpha,7alpha-Dihydroxy-5beta-24-oxocholestanoyl-CoA → Propionyl-CoA + Chenodeoxyglycocholoyl-CoA in the cytosol. acetyl-CoA C-acyltransferase, putative / 3-ketoacyl-CoA thiolase, putative (EC 2.3.1.9, 2.3.1.16), no gene assigned.
- H2O + cis-2-Methyl-5-isopropylhexa-2,5-dienoyl-CoA ⇌ 3-Hydroxy-2,6-dimethyl-5-methylene-heptanoyl-CoA in the cytosol. cis-2-Methyl-5-isopropylhexa-2,5-dienoyl-CoA hydro-lyase (EC 4.2.1.17), encoded by NZ_CP036532_1_2273782_2271833 or NZ_CP036532_1_379266_381437. KEGG R06411; MetaNetX MNXR110228.
- H2O + trans-2-Methyl-5-isopropylhexa-2,5-dienoyl-CoA ⇌ 3-Hydroxy-2,6-dimethyl-5-methylene-heptanoyl-CoA in the cytosol. trans-2-Methyl-5-isopropylhexa-2,5-dienoyl-CoA hydro-lyase (EC 4.2.1.17), encoded by NZ_CP036532_1_2273782_2271833 or NZ_CP036532_1_379266_381437. KEGG R06412; MetaNetX MNXR110229.
- H2O + 5-Carboxy-2-pentenoyl-CoA ⇌ H+ + (3S)-3-Hydroxyadipyl-CoA in the cytosol. (3S)-3-hydroxyacyl-CoA hydro-lyase (EC 4.2.1.17), encoded by NZ_CP036532_1_2273782_2271833 or NZ_CP036532_1_379266_381437. MetaNetX MNXR110666.
- (S)-3-Hydroxyacyl-CoA ⇌ H2O + trans-2-Enoyl-CoA in the cytosol. (3S)-3-Hydroxyacyl-CoA hydro-lyase (EC 4.2.1.17), encoded by NZ_CP036532_1_2273782_2271833 or NZ_CP036532_1_379266_381437. KEGG R02685; MetaNetX MNXR107667.
- (R)-3-Hydroxyacyl-CoA ⇌ H2O + cis-2,3-Dehydroacyl-CoA in the cytosol. (3R)-3-Hydroxyacyl-CoA hydro-lyase (EC 4.2.1.17), encoded by NZ_CP036532_1_2273782_2271833 or NZ_CP036532_1_379266_381437. KEGG R03224; MetaNetX MNXR108030.
- 3-Hydroxy-OPC8-CoA ⇌ H2O + trans-2-Enoyl-OPC8-CoA in the cytosol. rxn07679 (EC 4.2.1.17), encoded by NZ_CP036532_1_2273782_2271833 or NZ_CP036532_1_379266_381437. KEGG R07889; MetaNetX MNXR111472.
- 3-Hydroxy-OPC6-CoA ⇌ H2O + trans-2-Enoyl-OPC6-CoA in the cytosol. rxn07683 (EC 4.2.1.17), encoded by NZ_CP036532_1_2273782_2271833 or NZ_CP036532_1_379266_381437. KEGG R07893; MetaNetX MNXR111476.
- 3-Hydroxy-OPC4-CoA ⇌ H2O + trans-2-Enoyl-OPC4-CoA in the cytosol. rxn07687 (EC 4.2.1.17), encoded by NZ_CP036532_1_2273782_2271833 or NZ_CP036532_1_379266_381437. KEGG R07897; MetaNetX MNXR111480.
- H2O + (2E)-5-Methylhexa-2,4-dienoyl-CoA ⇌ 3-Hydroxy-5-methylhex-4-enoyl-CoA in the cytosol. 3-hydroxy-5-methylhex-4-enoyl-CoA hydro-lyase (EC 4.2.1.17), encoded by NZ_CP036532_1_2273782_2271833 or NZ_CP036532_1_379266_381437. KEGG R08093; MetaNetX MNXR111672.
- (S)-3-Hydroxyoctadecanoyl-CoA ⇌ H2O + (2E)-Octadecenoyl-CoA in the cytosol. 3-hydroxyacyl-CoA dehydratase (3-hydroxyoctadecanoyl-CoA) (EC 4.2.1.17), encoded by NZ_CP036532_1_2273782_2271833 or NZ_CP036532_1_379266_381437.
- CoA + 3-Oxostearoyl-CoA → H+ + Acetyl-CoA + Palmitoyl-CoA in the cytosol. 3-ketoacyl-CoA thiolase (EC 2.3.1.9, 2.3.1.16), no gene assigned.
- O2 + Palmitoyl-CoA → H2O2 + (2E)-Hexadecenoyl-CoA in the cytosol. acyl-CoA oxidase (hexadecanoyl-CoA), peroxisomal (EC 1.3.3.6), encoded by NZ_CP036532_1_2388507_2387344.
- H+ + O2 + strcoa → H2O2 + (2E)-Octadecenoyl-CoA in the cytosol. acyl-CoA oxidase (octadecanoyl-CoA), peroxisomal (EC 1.3.3.6), encoded by NZ_CP036532_1_2388507_2387344.
- O2 + Myristoyl-CoA → H2O2 + (2E)-Tetradecenoyl-CoA in the cytosol. acyl-CoA oxidase (EC 1.3.3.6), encoded by NZ_CP036532_1_2388507_2387344.
- O2 + Lauroyl-CoA → H2O2 + (2E)-Dodecenoyl-CoA in the cytosol. acyl-CoA oxidase (dodecanoyl-CoA), peroxisomal (EC 1.3.3.6), encoded by NZ_CP036532_1_2388507_2387344.
- O2 + Decanoyl-CoA → H2O2 + (2E)-Decenoyl-CoA in the cytosol. acyl-CoA oxidase (decanoyl-CoA), peroxisomal (EC 1.3.3.6), encoded by NZ_CP036532_1_2388507_2387344.
- H2O + H+ + Methacrylyl-CoA ⇌ 3-Hydroxyisobutyryl-CoA in the cytosol. Enoyl-CoA hydratase (EC 4.2.1.17), encoded by NZ_CP036532_1_2273782_2271833 or NZ_CP036532_1_379266_381437.

Genes: NZ_CP036532_1_2273782_2271833, NZ_CP036532_1_379266_381437, NZ_CP036532_1_2388507_2387344